Glutamicibacter_sp__S15_bc15__testmultiplegenomes_RAST_fbamodel_SEED_model (TheMEMOLab/SalmonMicrobialGenomeAtlas_SMGA): Fructose and mannose metabolism
Organism: Glutamicibacter sp.
10 reactions and 10 genes.
The model file names no subsystems; reactions are grouped by the subsystem or pathway that their identifiers have in BiGG, VMH, KEGG or MetaCyc, so a group may be only a fragment of its pathway.

- D-fructose-1-phosphate ⇌ Glycerone-phosphate + D-Glyceraldehyde in the cytosol_0. D-Fructose 1-phosphate D-glyceraldehyde-3-phosphate-lyase (EC 4.1.2.13), encoded by Glutamicibacter_sp._S15_bc15__testmultiplegenomes.RAST.CDS.724.
- L-Rhamnulose 1-phosphate ⇌ Glycerone-phosphate + L-Lactaldehyde in the cytosol_0. L-Rhamnulose-1-phosphate lactaldehyde-lyase (EC 4.1.2.19), encoded by Glutamicibacter_sp._S15_bc15__testmultiplegenomes.RAST.CDS.370 and Glutamicibacter_sp._S15_bc15__testmultiplegenomes.RAST.CDS.370.
- ATP + D-fructose-1-phosphate → ADP + H+ + D-fructose-1,6-bisphosphate in the cytosol_0. ATP:D-fructose-1-phosphate 6-phosphotransferase (EC 2.7.1.56), encoded by Glutamicibacter_sp._S15_bc15__testmultiplegenomes.RAST.CDS.757.
- L-Rhamnose ⇌ L-Rhamnulose in the cytosol_0. L-Rhamnose ketol-isomerase (EC 5.3.1.14), encoded by Glutamicibacter_sp._S15_bc15__testmultiplegenomes.RAST.CDS.372.
- ATP + L-Rhamnulose → ADP + H+ + L-Rhamnulose 1-phosphate in the cytosol_0. ATP:L-rhamnulose 1-phosphotransferase (EC 2.7.1.5), encoded by Glutamicibacter_sp._S15_bc15__testmultiplegenomes.RAST.CDS.369.
- beta-L-Rhamnose ⇌ L-Rhamnulose in the cytosol_0. L-Rhamnose ketol-isomerase (EC 5.3.1.14), encoded by Glutamicibacter_sp._S15_bc15__testmultiplegenomes.RAST.CDS.372.
- alpha-L-Rhamnose ⇌ L-Rhamnulose in the cytosol_0. L-Rhamnose ketol-isomerase (EC 5.3.1.14), encoded by Glutamicibacter_sp._S15_bc15__testmultiplegenomes.RAST.CDS.372.
- D-mannose-6-phosphate ⇌ D-Mannose1-phosphate in the cytosol_0. D-Mannose 6-phosphate 1,6-phosphomutase (EC 5.4.2.8), encoded by Glutamicibacter_sp._S15_bc15__testmultiplegenomes.RAST.CDS.1034 or Glutamicibacter_sp._S15_bc15__testmultiplegenomes.RAST.CDS.1353 or Glutamicibacter_sp._S15_bc15__testmultiplegenomes.RAST.CDS.1354.
- GTP + D-Mannose1-phosphate → PPi + GDP-mannose in the cytosol_0. GTP:alpha-D-mannose-1-phosphate guanylyltransferase (EC 2.7.7.13), encoded by Glutamicibacter_sp._S15_bc15__testmultiplegenomes.RAST.CDS.1262 or Glutamicibacter_sp._S15_bc15__testmultiplegenomes.RAST.CDS.1261.
- GDP + D-Mannose1-phosphate → Phosphate + GDP-mannose in the cytosol_0. GDP:D-mannose-1-phosphate guanylyltransferase (EC 2.7.7.22), encoded by Glutamicibacter_sp._S15_bc15__testmultiplegenomes.RAST.CDS.1262 or Glutamicibacter_sp._S15_bc15__testmultiplegenomes.RAST.CDS.1261.

Genes: Glutamicibacter_sp._S15_bc15__testmultiplegenomes.RAST.CDS.724, Glutamicibacter_sp._S15_bc15__testmultiplegenomes.RAST.CDS.1262, Glutamicibacter_sp._S15_bc15__testmultiplegenomes.RAST.CDS.1261, Glutamicibacter_sp._S15_bc15__testmultiplegenomes.RAST.CDS.757, Glutamicibacter_sp._S15_bc15__testmultiplegenomes.RAST.CDS.369, Glutamicibacter_sp._S15_bc15__testmultiplegenomes.RAST.CDS.372, Glutamicibacter_sp._S15_bc15__testmultiplegenomes.RAST.CDS.370, Glutamicibacter_sp._S15_bc15__testmultiplegenomes.RAST.CDS.1034, Glutamicibacter_sp._S15_bc15__testmultiplegenomes.RAST.CDS.1353, Glutamicibacter_sp._S15_bc15__testmultiplegenomes.RAST.CDS.1354